Organism: Lactuca sativa
Source: MapMan bin assignment (PLAZA 5.0)

Genes assigned to this bin (1):
- Lsat_1_v5_gn_3_22001

MapMan bin: Phytohormone action > salicylic acid > biosynthesis > isochorismate synthase
Identifier: 11.8.1.1
Parent bin: Phytohormone action > salicylic acid > biosynthesis
